Nucleotide excision repair - Syngnathus scovelli (Gulf pipefish)
KEGG pathway sscv03420
Organism: Syngnathus scovelli (Gulf pipefish) (Eukaryotes > Animals > Fishes > other Teleostei)
Genes are placed on KEGG's reference pathway by orthology. The organism may not use every step.
Class: Genetic Information Processing > Replication and repair

## Genes
cdk7 (125994509): cyclin-dependent kinase 7 [K02202; EC 2.7.11.22, 2.7.11.23]
pole (125994249): DNA polymerase epsilon catalytic subunit A [K02324; EC 2.7.7.7]
pole2 (125980455): DNA polymerase epsilon subunit 2 [K02325; EC 2.7.7.7]
pole3 (125966768): DNA polymerase epsilon subunit 3 [K02326; EC 2.7.7.7]
pold1 (125984096): DNA polymerase delta catalytic subunit [K02327; EC 2.7.7.7]
pold2 (125993768): DNA polymerase delta subunit 2 [K02328]
polr2a (125988233): DNA-directed RNA polymerase II subunit RPB1 [K03006; EC 2.7.7.6]
polr2l (125967213): DNA-directed RNA polymerases I, II, and III subunit RPABC5 [K03007]
polr2j (125976901): DNA-directed RNA polymerase II subunit RPB11-a [K03008]
polr2k (125986758): DNA-directed RNA polymerases I, II, and III subunit RPABC4 [K03009]
polr2b (125990127): DNA-directed RNA polymerase II subunit RPB2 [K03010; EC 2.7.7.6]
polr2c (125971347): DNA-directed RNA polymerase II subunit RPB3 [K03011]
polr2d (125972391): DNA-directed RNA polymerase II subunit RPB4 [K03012]
polr2eb (125972906): DNA-directed RNA polymerases I, II, and III subunit RPABC1 [K03013]
polr2f (125984192): DNA-directed RNA polymerases I, II, and III subunit RPABC2 [K03014]
polr2g (125977326): DNA-directed RNA polymerase II subunit RPB7 [K03015]
polr2h (125976099): DNA-directed RNA polymerases I, II, and III subunit RPABC3 [K03016]
polr2i (125972634): DNA-directed RNA polymerase II subunit RPB9 [K03017]
gtf2h1 (125970115): general transcription factor IIH subunit 1 [K03141]
gtf2h2 (125993646): general transcription factor IIH subunit 2 isoform X1 [K03142]
gtf2h3 (125994344): general transcription factor IIH subunit 3 [K03143]
gtf2h4 (125986682): general transcription factor IIH subunit 4 [K03144]
pold3 (125984636): DNA polymerase delta subunit 3 isoform X1 [K03504]
pole4 (125968160): DNA polymerase epsilon subunit 4 [K03506; EC 2.7.7.7]
rbx1 (125984196): E3 ubiquitin-protein ligase RBX1 [K03868; EC 2.3.2.32]
pcna (125993508): proliferating cell nuclear antigen [K04802]
ccnh (125993876): cyclin-H [K06634]
rpa1 (125972162): replication protein A 70 kDa DNA-binding subunit isoform X1 [K07466]
125982297: replication protein A 70 kDa DNA-binding subunit-like isoform X1 [K07466]
ddb2 (125970244): DNA damage-binding protein 2 isoform X1 [K10140]
ercc8 (125994577): DNA excision repair protein ERCC-8 [K10570]
cul4a (125966633): cullin-4A [K10609]
cul4b (125987951): cullin-4B [K10609]
ddb1 (125966849): DNA damage-binding protein 1 [K10610]
rpa2 (125974690): replication protein A 32 kDa subunit [K10739]
rpa3 (125986664): replication protein A 14 kDa subunit [K10740]
lig1 (125985130): DNA ligase 1 [K10747; EC 6.5.1.1, 6.5.1.6, 6.5.1.7]
rfc1 (125968551): replication factor C subunit 1 isoform X1 [K10754]
rfc4 (125976162): replication factor C subunit 4 [K10755]
rfc2 (125987832): replication factor C subunit 2 [K10755]
rfc3 (125982524): replication factor C subunit 3 [K10756]
rfc5 (125993735): replication factor C subunit 5 [K10756]
xpc (125987898): DNA repair protein complementing XP-C cells [K10838]
125976178: UV excision repair protein RAD23 homolog B-like isoform X1 [K10839]
rad23b (125980215): UV excision repair protein RAD23 homolog B isoform X1 [K10839]
125983064: RAD23 homolog A, nucleotide excision repair protein a [K10839]
cetn2 (125979381): uncharacterized protein LOC125979381 isoform X1 [K10840]
ercc6 (125978555): DNA excision repair protein ERCC-6 [K10841]
mnat1 (125981386): CDK-activating kinase assembly factor MAT1 [K10842]
ercc3 (125986109): general transcription and DNA repair factor IIH helicase subunit XPB [K10843; EC 5.6.2.4]
ercc2 (125972170): general transcription and DNA repair factor IIH helicase subunit XPD isoform X1 [K10844; EC 5.6.2.3]
gtf2h5 (125990221): general transcription factor IIH subunit 5 [K10845]
ercc5 (125967181): DNA excision repair protein ERCC-5 homolog [K10846]
xpa (125969201): DNA repair protein complementing XP-A cells [K10847]
ercc4 (125991343): DNA repair endonuclease XPF isoform X1 [K10848; EC 3.1.-.-]
ercc1 (125973991): DNA excision repair protein ERCC-1 [K10849]
125980778: UV-stimulated scaffold protein A isoform X1 [K23720]
